Tyrosine metabolism - Streptomyces castrisilvae
KEGG pathway scat00350
Organism: Streptomyces castrisilvae (Prokaryotes > Bacteria > Actinomycetota > Streptomyces)
Projected from a reference pathway through KEGG orthologs, so not all of it need apply to this organism.
Only part of this genome's gene assignments is listed here.
Class: Metabolism > Amino acid metabolism

Reactions:
Homogentisate => 4-Maleylacetoacetate. Homogentisate + Oxygen <=> 4-Maleylacetoacetate (R02519, EC 1.13.11.5). Catalysed by homogentisate 1,2-dioxygenase: hmgA (P8A18_05650).
4-Fumarylacetoacetate => Acetoacetate + Fumarate. Acetoacetate + Fumarate <=> 4-Fumarylacetoacetate + H2O (R01364, EC 3.7.1.2). Catalysed by fumarylacetoacetase: fahA (P8A18_20285).
Maleylpyruvate <=> 3-Fumarylpyruvate (R03868, EC 5.2.1.4). Catalysed by maleylpyruvate isomerase: P8A18_06840.
4-Hydroxyphenylacetaldehyde => 4-Hydroxyphenylethanol. 4-Hydroxyphenylethanol + NAD+ <=> 4-Hydroxyphenylacetaldehyde + NADH + H+ (R04304, EC 1.1.1.90). Catalysed by aryl-alcohol dehydrogenase: P8A18_31045.
2,4-Dihydroxyhept-2-enedioate => Succinate semialdehyde. Succinate semialdehyde + Pyruvate <=> 2,4-Dihydroxyhept-2-enedioate (R01647, EC 4.1.2.52). Catalysed by 4-hydroxy-2-oxoheptanedioate aldolase: P8A18_00120.
3,4-Dihydroxyphenylethyleneglycol <=> 3,4-Dihydroxymandelaldehyde. 3,4-Dihydroxyphenylethyleneglycol + NAD+ <=> 3,4-Dihydroxymandelaldehyde + NADH + H+ (R04880, EC 1.1.1.1). Catalysed by alcohol dehydrogenase, propanol-preferring: P8A18_01275.
